KDO(2)-lipid A biosynthesis in Thiorhodovibrio frisius

Class: Glycolipid biosynthesis. Proteins placed by automatic annotation (unreviewed entries).

Other members. Genes: acpP (Thi970DRAFT_03606, H8Z3K5)
